A KEGG organism pathway
Organism: Marinobacter salinisoli (Prokaryotes > Bacteria > other Gammaproteobacteria > Marinobacter)
Genes are placed on KEGG's reference pathway by orthology. The organism may not use every step.

Interactions and regulation (reference wiring, genes placed by orthology)
beta-Lactam antibiotics inhibits LPB19_06770 [mrcA], mrdA, LPB19_07210 [ftsI] and the complex of LPB19_01925 [acrB]/LPB19_03840 [acrB]/LPB19_08650 [acrB] + LPB19_01920 [acrA]/LPB19_03845 [acrA]/LPB19_08645 [acrA] + LPB19_06680 [tolC].
beta-Lactam antibiotics indirectly activates LPB19_14895 [ampG].

Genes
LPB19_14895: AmpG family muropeptide MFS transporter [K08218]
LPB19_01920: efflux RND transporter periplasmic adaptor subunit [K03585]
LPB19_03845: efflux RND transporter periplasmic adaptor subunit [K03585]
LPB19_08645: efflux RND transporter periplasmic adaptor subunit [K03585]
LPB19_01925: efflux RND transporter permease subunit [K18138]
LPB19_03840: efflux RND transporter permease subunit [K18138]
LPB19_08650: multidrug efflux RND transporter permease subunit [K18138]
LPB19_06680: TolC family outer membrane protein [K12340]
LPB19_06770: penicillin-binding protein 1A [K05366; EC 2.4.99.28, 3.4.16.4]
mrdA (LPB19_07435): penicillin-binding protein 2 [K05515; EC 3.4.16.4]
LPB19_07210: penicillin-binding protein 2 [K03587; EC 3.4.16.4]

Name of this pathway: beta-Lactam resistance - Marinobacter salinisoli
KEGG pathway msan01501
Class: Human Diseases > Drug resistance: antimicrobial
